Valine, leucine and isoleucine degradation - Agrilactobacillus fermenti
KEGG pathway afk00280
Organism: Agrilactobacillus fermenti (Prokaryotes > Bacteria > Bacilli > Agrilactobacillus)
The steps and any description are KEGG's general ones. This genome's genes are matched to them by orthology.
Only part of this genome's gene assignments is listed here.
Class: Metabolism > Amino acid metabolism

[Reactions]
Enzyme N6-(dihydrolipoyl)lysine => Enzyme N6-(lipoyl)lysine. Enzyme N6-(dihydrolipoyl)lysine + NAD+ <=> Enzyme N6-(lipoyl)lysine + NADH + H+ (R07618, EC 1.8.1.4). Catalysed by dihydrolipoyl dehydrogenase: lpdA (ACNAN0_07490), lpdA (ACNAN0_11625).
Acetyl-CoA <=> Acetoacetyl-CoA. 2 Acetyl-CoA <=> CoA + Acetoacetyl-CoA (R00238, EC 2.3.1.9). Catalysed by acetyl-CoA C-acetyltransferase: ACNAN0_10595.
Acetyl-CoA + Acetoacetyl-CoA => (S)-3-Hydroxy-3-methylglutaryl-CoA. (S)-3-Hydroxy-3-methylglutaryl-CoA + CoA <=> Acetyl-CoA + H2O + Acetoacetyl-CoA (R01978, EC 2.3.3.10). Catalysed by hydroxymethylglutaryl-CoA synthase: ACNAN0_10585.
